Mycolic acid biosynthesis in Kitasatospora aureofaciens

Class: Lipid metabolism. Proteins placed by automatic annotation (unreviewed entries).

Member: enoyl-[acyl-carrier-protein] reductase (NADH) (EC 1.3.1.9). Genes: HS99_0036880 (A0A1E7N0N0)
  a 2,3-saturated acyl-[ACP] + NAD(+) = a (2E)-enoyl-[ACP] + NADH + H(+) [RHEA:10240]
